Pentose phosphate pathway in Friedmanniella luteola

Class: Carbohydrate degradation. Proteins placed by automatic annotation (unreviewed entries).

Sub-pathway: D-glyceraldehyde 3-phosphate and beta-D-fructose 6-phosphate from D-ribose 5-phosphate and D-xylulose 5-phosphate (non-oxidative stage)
Step 2 of 3: transaldolase (EC 2.2.1.2). Genes: tal (SAMN04488543_1101, A0A1H1PJC9)
  D-sedoheptulose 7-phosphate + D-glyceraldehyde 3-phosphate = D-erythrose 4-phosphate + beta-D-fructose 6-phosphate [RHEA:17053]

Sub-pathway: D-ribulose 5-phosphate from D-glucose 6-phosphate (oxidative stage)
Step 1 of 3: glucose-6-phosphate dehydrogenase (NADP(+)) (EC 1.1.1.49); glucose-6-phosphate dehydrogenase [NAD(P)(+)] (EC 1.1.1.363). Genes: zwf (SAMN04488543_0577, A0A1H1M8P3), zwf (SAMN04488543_3968, A0A1H1ZS58)
  D-glucose 6-phosphate + NADP(+) = 6-phospho-D-glucono-1,5-lactone + NADPH + H(+) [RHEA:15841]
Step 2 of 3: 6-phosphogluconolactonase (EC 3.1.1.31). Genes: pgl (SAMN04488543_1100, A0A1H1PJM8)
  6-phospho-D-glucono-1,5-lactone + H2O = 6-phospho-D-gluconate + H(+) [RHEA:12556]
Step 3 of 3: phosphogluconate dehydrogenase (NADP(+)-dependent, decarboxylating) (EC 1.1.1.44). Genes: SAMN04488543_3651 (A0A1H1ZAQ4)
  6-phospho-D-gluconate + NADP(+) = D-ribulose 5-phosphate + CO2 + NADPH [RHEA:10116]
